Pathway: Amino sugar and nucleotide sugar metabolism - Skermanella mucosa
KEGG pathway smuc00520
Organism: Skermanella mucosa (Prokaryotes > Bacteria > Alphaproteobacteria > Skermanella)
Genes are placed on KEGG's reference pathway by orthology. The organism may not use every step.
Class: Metabolism > Glycan biosynthesis and metabolism

## UDP-MurNAc biosynthesis, Fru-6P => UDP-MurNAc (module M00995, complete in this genome)
Step 1: D-Fructose 6-phosphate => D-Glucosamine 6-phosphate. L-Glutamine + D-Fructose 6-phosphate <=> L-Glutamate + D-Glucosamine 6-phosphate (R00768, EC 2.6.1.16). Catalysed by glutamine---fructose-6-phosphate transaminase (isomerizing): glmS (JL100_005905).
Step 2: D-Glucosamine 6-phosphate <=> alpha-D-Glucosamine 1-phosphate. alpha-D-Glucosamine 1-phosphate <=> D-Glucosamine 6-phosphate (R02060, EC 5.4.2.10). Catalysed by phosphoglucosamine mutase: glmM (JL100_010820).
Step 3: alpha-D-Glucosamine 1-phosphate => N-Acetyl-alpha-D-glucosamine 1-phosphate. Acetyl-CoA + alpha-D-Glucosamine 1-phosphate <=> CoA + N-Acetyl-alpha-D-glucosamine 1-phosphate (R05332, EC 2.3.1.157). Catalysed by bifunctional UDP-N-acetylglucosamine pyrophosphorylase / glucosamine-1-phosphate N-acetyltransferase: glmU (JL100_005060).
Step 4: N-Acetyl-alpha-D-glucosamine 1-phosphate => UDP-N-acetyl-alpha-D-glucosamine. UTP + N-Acetyl-alpha-D-glucosamine 1-phosphate <=> Diphosphate + UDP-N-acetyl-alpha-D-glucosamine (R00416, EC 2.7.7.23). Catalysed by bifunctional UDP-N-acetylglucosamine pyrophosphorylase / glucosamine-1-phosphate N-acetyltransferase: glmU.
Step 5: UDP-N-acetyl-alpha-D-glucosamine => UDP-N-acetyl-3-(1-carboxyvinyl)-D-glucosamine. Phosphoenolpyruvate + UDP-N-acetyl-alpha-D-glucosamine <=> UDP-N-acetyl-3-(1-carboxyvinyl)-D-glucosamine + Orthophosphate (R00660, EC 2.5.1.7). Catalysed by UDP-N-acetylglucosamine 1-carboxyvinyltransferase: murA (JL100_004860), JL100_006725.
Step 6: UDP-N-acetyl-3-(1-carboxyvinyl)-D-glucosamine => UDP-N-acetylmuramate. UDP-N-acetylmuramate + NAD+ <=> UDP-N-acetyl-3-(1-carboxyvinyl)-D-glucosamine + NADH + H+ (R03191, EC 1.3.1.98). Catalysed by UDP-N-acetylmuramate dehydrogenase: murB (JL100_006720), murB (JL100_020760). Alternatively: UDP-N-acetylmuramate + NADP+ <=> UDP-N-acetyl-3-(1-carboxyvinyl)-D-glucosamine + NADPH + H+ (R03192, EC 1.3.1.98). Catalysed by UDP-N-acetylmuramate dehydrogenase: murB.

## UDP-Glc biosynthesis, Glc => UDP-Glc (module M00549, complete in this genome)
Step 1: alpha-D-Glucose => alpha-D-Glucose 6-phosphate. ATP + alpha-D-Glucose <=> ADP + alpha-D-Glucose 6-phosphate (R01786, EC 2.7.1.2). Catalysed by glucokinase: JL100_022685.
Step 2: alpha-D-Glucose 6-phosphate <=> D-Glucose 1-phosphate. D-Glucose 1-phosphate <=> alpha-D-Glucose 6-phosphate (R00959, EC 5.4.2.2). Catalysed by phosphoglucomutase: JL100_021535.
Step 3: D-Glucose 1-phosphate <=> UDP-glucose. UTP + D-Glucose 1-phosphate <=> Diphosphate + UDP-glucose (R00289, EC 2.7.7.9). Catalysed by UTP--glucose-1-phosphate uridylyltransferase: galU (JL100_019820).

## GDP-Man biosynthesis, Fru-6P => GDP-Man (module M01000, complete in this genome)
Step 1: D-Fructose 6-phosphate <=> D-Mannose 6-phosphate. D-Mannose 6-phosphate <=> D-Fructose 6-phosphate (R00772, EC 5.3.1.8). Catalysed by mannose-1-phosphate guanylyltransferase / mannose-6-phosphate isomerase: JL100_002615.
Step 2: D-Mannose 6-phosphate <=> D-Mannose 1-phosphate (R01818, EC 5.4.2.8). Catalysed by phosphomannomutase: JL100_019810.
Step 3: D-Mannose 1-phosphate <=> GDP-mannose. GTP + D-Mannose 1-phosphate <=> Diphosphate + GDP-mannose (R00885, EC 2.7.7.13). Catalysed by mannose-1-phosphate guanylyltransferase / mannose-6-phosphate isomerase: JL100_002615.

## UDP-GlcA/GalA biosynthesis, UDP-Glc => UDP-GlcA => UDP-GalA (module M00999, complete in this genome)
Step 1: UDP-glucose => UDP-glucuronate. UDP-glucose + H2O + 2 NAD+ <=> UDP-glucuronate + 2 NADH + 2 H+ (R00286, EC 1.1.1.22). Catalysed by UDPglucose 6-dehydrogenase: JL100_019815.
Step 2: UDP-glucuronate <=> UDP-D-galacturonate (R01385, EC 5.1.3.6). Catalysed by UDP-glucuronate 4-epimerase: JL100_003145.

## UDP-Galf biosynthesis, UDP-Glc => UDP-Galf (module M01004, complete in this genome)
Step 1: UDP-glucose <=> UDP-alpha-D-galactose (R00291, EC 5.1.3.2). Catalysed by UDP-glucose 4-epimerase: JL100_005695, galE (JL100_006635), galE (JL100_009310).
Step 2: UDP-alpha-D-galactose <=> UDP-alpha-D-galactofuranose (R00505, EC 5.4.99.9). Catalysed by UDP-galactopyranose mutase: glf (JL100_033510).

## UDP-MurNAc biosynthesis, anhMurNAc => UDP-MurNAc (module M00996, partly present)
Step 1: 1,6-Anhydro-N-acetyl-beta-muramate => N-Acetylmuramic acid 6-phosphate. ATP + 1,6-Anhydro-N-acetyl-beta-muramate + H2O <=> ADP + N-Acetylmuramic acid 6-phosphate (R12755, EC 2.7.1.170). Catalysed by anhydro-N-acetylmuramic acid kinase: JL100_021225.
Step 2: N-Acetylmuramic acid 6-phosphate => N-Acetylmuramate. Reaction R11785. No gene is listed for this step.
Step 3: N-Acetylmuramate => N-Acetylmuramic acid alpha-1-phosphate. N-Acetylmuramate + ATP <=> N-Acetylmuramic acid alpha-1-phosphate + ADP (R11024, EC 2.7.1.221). Catalysed by N-acetylmuramate 1-kinase: JL100_007990.
Step 4: N-Acetylmuramic acid alpha-1-phosphate => UDP-N-acetylmuramate. N-Acetylmuramic acid alpha-1-phosphate + UTP <=> UDP-N-acetylmuramate + Diphosphate (R11025, EC 2.7.7.99). Catalysed by N-acetyl-alpha-D-muramate 1-phosphate uridylyltransferase: JL100_007985.

## Further reactions
UDP-glucuronate => UDP-D-xylose. UDP-glucuronate <=> UDP-D-xylose + CO2 (R01384, EC 4.1.1.35). Catalysed by UDP-glucuronate decarboxylase: JL100_005200.
UDP-N-acetyl-alpha-D-glucosamine <=> UDP-N-acetyl-D-mannosamine (R00420, EC 5.1.3.14). Catalysed by UDP-N-acetylglucosamine 2-epimerase (non-hydrolysing): wecB (JL100_004870).
N-Acetyl-D-glucosamine 6-phosphate => D-Glucosamine 6-phosphate. N-Acetyl-D-glucosamine 6-phosphate + H2O <=> D-Glucosamine 6-phosphate + Acetate (R02059, EC 3.5.1.25). Catalysed by N-acetylglucosamine-6-phosphate deacetylase: nagA (JL100_015600).
N-Acetyl-D-glucosamine => N-Acetyl-alpha-D-glucosamine 1-phosphate. N-Acetyl-D-glucosamine + ATP <=> N-Acetyl-alpha-D-glucosamine 1-phosphate + ADP (R08968, EC 2.7.1.162, 2.7.1.-). Catalysed by N-acetylmuramate 1-kinase: JL100_007990.
Chitobiose => N-Acetyl-D-glucosamine. Chitobiose + H2O <=> 2 N-Acetyl-D-glucosamine (R00022, EC 3.2.1.52). Catalysed by beta-N-acetylhexosaminidase: nagZ (JL100_008600).
alpha-D-Glucose 6-phosphate <=> beta-D-Fructose 6-phosphate (R02740, EC 5.3.1.9). Catalysed by glucose-6-phosphate isomerase: pgi (JL100_005765).
alpha-D-Glucose 6-phosphate <=> D-Fructose 6-phosphate (R13199, EC 5.3.1.9). Catalysed by glucose-6-phosphate isomerase: pgi.
D-Glucose 1-phosphate <=> ADP-glucose. ATP + D-Glucose 1-phosphate <=> Diphosphate + ADP-glucose (R00948, EC 2.7.7.27). Catalysed by glucose-1-phosphate adenylyltransferase: glgC (JL100_021530), glgC (JL100_028265).
D-Glucose 1-phosphate <=> CDP-glucose. CTP + D-Glucose 1-phosphate <=> Diphosphate + CDP-glucose (R00956, EC 2.7.7.33). Catalysed by glucose-1-phosphate cytidylyltransferase: rfbF (JL100_017545).
D-Glucose 1-phosphate => dTDP-glucose. dTTP + D-Glucose 1-phosphate <=> Diphosphate + dTDP-glucose (R02328, EC 2.7.7.24). Catalysed by glucose-1-phosphate thymidylyltransferase: rfbA (JL100_007380).
UDP-L-arabinose <=> UDP-L-arabinofuranose (R09009, EC 5.4.99.9). Catalysed by UDP-galactopyranose mutase: glf.
Arabinan => L-Arabinose. Arabinan + H2O <=> Arabinan + L-Arabinose (R01762, EC 3.2.1.55). Catalysed by alpha-L-arabinofuranosidase: JL100_035890.
D-Mannose => D-Mannose 6-phosphate. Protein N(pi)-phospho-L-histidine + D-Mannose <=> Protein histidine + D-Mannose 6-phosphate (R02630, EC 2.7.1.191). Catalysed by mannose PTS system EIIA component: JL100_011360.
D-Fructose => D-Fructose 6-phosphate. ATP + D-Fructose <=> ADP + D-Fructose 6-phosphate (R00760, EC 2.7.1.4). Catalysed by fructokinase: JL100_010930, JL100_013050, JL100_034265.

## Modules complete in this genome
UDP-Glc biosynthesis, Glc => UDP-Glc (M00549)
UDP-GlcNAc biosynthesis, prokaryotes, Fru-6P => UDP-GlcNAc (M00909)
UDP-MurNAc biosynthesis, Fru-6P => UDP-MurNAc (M00995)
UDP-GlcA/GalA biosynthesis, UDP-Glc => UDP-GlcA => UDP-GalA (M00999)
UDP-Galf biosynthesis, UDP-Glc => UDP-Galf (M01004)
GDP-Man biosynthesis, Fru-6P => GDP-Man (M01000)
